UDP-N-acetyl-alpha-D-glucosamine biosynthesis in Clostridium scatologenes

Class: Nucleotide-sugar biosynthesis. Proteins placed by automatic annotation (unreviewed entries).

Sub-pathway: UDP-N-acetyl-alpha-D-glucosamine from N-acetyl-alpha-D-glucosamine 1-phosphate
Step 1 of 1: UDP-N-acetylglucosamine diphosphorylase (EC 2.7.7.23); glucosamine-1-phosphate N-acetyltransferase (EC 2.3.1.157). Genes: glmU (CSCA_4222, A0A0E3M820)
  N-acetyl-alpha-D-glucosamine 1-phosphate + UTP + H(+) = UDP-N-acetyl-alpha-D-glucosamine + diphosphate [RHEA:13509]
  alpha-D-glucosamine 1-phosphate + acetyl-CoA = N-acetyl-alpha-D-glucosamine 1-phosphate + CoA + H(+) [RHEA:13725]
